A KEGG organism pathway
Organism: Stylophora pistillata (Smooth Cauliflower Coral) (Eukaryotes > Animals > other Eumetazoa > Cnidarians)
Projected from a reference pathway through KEGG orthologs, so not all of it need apply to this organism.

Genes
111323089: cytoplasmic dynein 1 heavy chain 1-like isoform X1 [K10413]
111341366: cytoplasmic dynein 2 heavy chain 1-like [K10414]
111344001: cytoplasmic dynein 1 intermediate chain 2-like [K10415]
111343735: cytoplasmic dynein 1 light intermediate chain 2-like [K10416]
111327195: cytoplasmic dynein 2 light intermediate chain 1-like [K10417]
111326186: dynein light chain 2, cytoplasmic isoform X1 [K10418]
111339536: dynein light chain roadblock-type 2-like [K10419]
111340417: uncharacterized protein LOC111340417 isoform X1 [K10419]
111338613: tctex1 domain-containing protein 1-B-like [K25421]
111322569: dynein heavy chain 5, axonemal-like [K10408]
111325683: dynein heavy chain 6, axonemal-like [K10408]
111322606: dynein heavy chain 10, axonemal-like [K10408]
111326083: dynein heavy chain 12, axonemal-like [K10408]
111331389: LOW QUALITY PROTEIN: dynein heavy chain 1, axonemal-like [K10408]
111340655: dynein heavy chain 7, axonemal-like [K10408]
111325085: dynein heavy chain 6, axonemal-like [K10408]
111323036: dynein heavy chain 3, axonemal-like [K10408]
111324186: dynein gamma chain, flagellar outer arm-like isoform X1 [K10408]
111335974: dynein heavy chain 2, axonemal-like [K10408]
111339840: dynein heavy chain 17, axonemal-like [K10408]
111343922: LOW QUALITY PROTEIN: dynein heavy chain 3, axonemal-like [K10408]
111343063: dynein heavy chain 5, axonemal-like [K10408]
111328694: dynein heavy chain 8, axonemal-like [K10408]
111338128: LOW QUALITY PROTEIN: dynein beta chain, ciliary-like [K10408]
111321721: dynein intermediate chain 2, ciliary-like isoform X1 [K10409]
111329953: dynein intermediate chain 3, ciliary-like [K11143]
111323882: WD repeat-containing protein 63-like [K24722]
111321222: WD repeat-containing protein 78-like [K24723]
111341820: 33 kDa inner dynein arm light chain, axonemal-like [K10410]
111324075: dynein light chain 1, axonemal-like isoform X1 [K10411]
111322717: dynactin subunit 1-like [K04648]
111323493: dynactin subunit 2-like [K10424]
111345216: dynactin subunit 3-like [K10425]
111340377: dynactin subunit 4-like isoform X1 [K10426]
111321395: dynactin subunit 5-like [K10427]
111342686: dynactin subunit 6-like [K10428]
111320637: alpha-centractin [K16575]
111341341: actin-related protein 10-like [K16576]
111325120: F-actin-capping protein subunit alpha-2-like [K10364]
111338734: F-actin-capping protein subunit beta isoforms 1 and 2-like [K10365]
111322621: bicaudal D-related protein homolog [K16756]
111322630: protein Hook homolog 3-like [K16536]
111337408: LOW QUALITY PROTEIN: tubulin alpha-1A chain-like [K07374]
111336622: tubulin alpha-1D chain-like [K07374]
111336817: tubulin alpha-1A chain-like isoform X1 [K07374]
111336950: tubulin alpha-1D chain-like [K07374]
111336951: tubulin alpha-1A chain-like [K07374]
111336952: tubulin alpha-1A chain-like [K07374]
111339854: tubulin alpha-8 chain-like [K07374]
111330927: tubulin alpha-1D chain isoform X1 [K07374]
111332359: tubulin beta chain-like [K07375]
111321004: tubulin beta chain-like [K07375]
111321005: tubulin beta-4B chain-like [K07375]
111321006: tubulin beta-4B chain-like [K07375]
111321007: tubulin beta chain-like [K07375]
111339391: tubulin beta-4B chain [K07375]
111332264: tubulin beta chain-like [K07375]
111338769: tubulin beta chain-like [K07375]
111341644: tubulin gamma-1 chain [K10389]
111331976: tubulin delta chain-like isoform X1 [K10390]
111334382: tubulin delta chain-like [K10390]
111343423: tubulin epsilon chain-like [K10391]
111334456: kinesin heavy chain-like isoform X1 [K10396; EC 5.6.1.3]
111347580: kinesin light chain-like isoform X3 [K10407]
111331616: kinesin-II 95 kDa subunit-like [K20196]
111332312: kinesin-associated protein 3-like [K25388]
111338534: kinesin-like protein KIF17 [K20198]
111344565: kinesin-like protein KIF17 isoform X1 [K20198]
111346874: kinesin-like protein KIF17 [K20198]
111346875: kinesin-like protein KIF17 [K20198]
111322899: kinesin-like protein unc-104 [K10392]
111340938: kinesin-like protein KIF28P [K10392]
111343647: kinesin-like protein KIF13B [K17914]
111324531: kinesin-like protein KIF14 [K17915]
111330590: kinesin-like protein KIF16B [K17916]
111339026: kinesin-like protein KIF16B [K17916]
111347511: kinesin-like protein KIF16B [K17916]
111337810: kinesin-like protein KIF16B isoform X1 [K17916]
111327933: chromosome-associated kinesin KIF4-like [K10395]
111329599: kinesin-like protein KIF21B [K24185]
111329630: kinesin-like protein KIF27 [K24186]
111325173: kinesin-like protein KIF11 [K10398]
111346606: kinesin-like protein KIF20A [K10402]
111333361: kinesin-like protein KIF20A [K10402]
111325156: kinesin-like protein KIF15 isoform X1 [K11498]
111331136: kinesin-like protein KIF15 [K11498]
111338935: kinesin-like protein KIN-7I [K11498]
111322801: kinesin-like protein KIF18A isoform X1 [K10401]
111341294: kinesin-like protein KIF19 [K26157]
111322993: kinesin-1 heavy chain-like [K10397]
111342813: kinesin-like protein KIF6 [K10397]
111327370: kinesin-like protein KIF9 [K10397]
111321824: kinesin-like protein KIF22-B isoform X1 [K10403]
111332360: LOW QUALITY PROTEIN: uncharacterized protein LOC111332360 [K10404]
111344715: kinesin-like protein KIF12 isoform X1 [K10399]
111329529: kinesin-like protein KIF15 isoform X1 [K10400]
111321731: kinesin-like protein KIF24 isoform X1 [K10393]
111321204: kinesin-like protein KIF2A [K10393]
111320560: carboxy-terminal kinesin 2-like isoform X1 [K10405; EC 5.6.1.4]
111334816: kinesin-like protein KIFC3 [K10406]
111335574: kinesin-like protein KIN-14P [K10406]
111322561: kinesin-like protein KIF25 [K18627]
111323569: unconventional myosin-Ib-like isoform X1 [K10356]
111338301: unconventional myosin-Id-like isoform X1 [K10356]
111322877: unconventional myosin-Ie-like isoform X1 [K10356]
111344704: unconventional myosin-Ic-like [K10356]
111325106: unconventional myosin-If-like [K10356]
111336389: unconventional myosin-XVI-like [K08834; EC 2.7.11.1]
111325606: myosin-IIIb-like isoform X1 [K08834; EC 2.7.11.1]
111340253: unconventional myosin-Va-like isoform X1 [K10357]
111328907: LOW QUALITY PROTEIN: unconventional myosin-VIIa-like [K10357]
111328625: unconventional myosin-VI-like [K10358]
111334644: unconventional myosin-VIIa-like isoform X1 [K10359]
111325894: unconventional myosin-IXa-like [K10360]
111325968: unconventional myosin-X-like [K12559]
111335440: unconventional myosin-XVIIIa-like [K10362]
111332067: unconventional myosin-XIX-like isoform X1 [K25838]
111324002: myosin heavy chain, striated muscle-like isoform X1 [K17751]
111321615: myosin-10-like [K10352]
111338103: myosin-2 essential light chain-like [K12751]
111322638: myosin-2 essential light chain-like [K12751]
111332487: myosin-2 essential light chain-like [K12751]
111321058: myosin-2 essential light chain-like [K12751]
111321068: myosin-2 essential light chain-like [K12751]
111333284: myosin-2 essential light chain-like [K12751]
111336490: myosin-2 essential light chain-like [K12751]
111323457: myosin-2 essential light chain-like [K12751]
111320931: myosin regulatory light polypeptide 9-like [K12755]
111336536: myosin regulatory light polypeptide 9-like [K12755]
111326207: myosin regulatory light polypeptide 9-like [K12757]
111323322: myosin regulatory light polypeptide 9-like [K12757]
111322984: tropomyosin-like [K10373]
111336312: tropomyosin alpha-4 chain-like [K10374]
111329739: tropomyosin-2-like [K10374]
111341834: uncharacterized protein LOC111341834 [K10374]
111328027: uncharacterized protein LOC111328027 [K10374]
111319446: tropomyosin-like [K10374]
111322694: tropomyosin alpha-4 chain-like [K10375]
111326399: tropomyosin-like [K10375]

This pathway is Motor proteins - Stylophora pistillata (Smooth Cauliflower Coral).
KEGG pathway spis04814
Class: Cellular Processes > Cell motility
